Threonine biosynthesis in Gelria Kuro-4

Genome GCF_019668485.1 (Clostridia); 2 of 3 orthologous groups present.

- ThrB, Homoserine kinase (COG0083; EC 2.7.1.39): K5554_RS09360 (WP_221038227.1, 308 aa)
- ThrC, Threonine synthase (COG0498; EC 4.2.3.1): K5554_RS02140 (WP_221039523.1, 377 aa), K5554_RS09365 (WP_221038228.1, 348 aa), K5554_RS13650 (WP_221039002.1, 389 aa)
Not found in this genome: SrkA (COG2334)
